MapMan bin: Cellular respiration > glycolysis > cytosolic glycolysis > triose-phosphate isomerase
Species: Zostera marina
Database: MapMan bin assignment (PLAZA 5.0)
Identifier: 2.1.1.3
Parent bin: Cellular respiration > glycolysis > cytosolic glycolysis

Genes assigned to this bin (3):
- Zosma06g14860
- Zosma03g20670
- Zosma02g18770
